A KEGG organism pathway
Organism: Pseudomonas agarici (Prokaryotes > Bacteria > other Gammaproteobacteria > Pseudomonas)
Derived from the reference map by orthology, which does not show that the pathway is active here.
Only part of this genome's gene assignments is listed here.

[Interactions and regulation (reference wiring, genes placed by orthology)]
* Orthophosphoric monoester is linked to AWM79_06955 [phnE] (relation type not given).
* Taurine is linked to the complex of tauB + tauA (relation type not given).
* Alkanesulfonate is linked to the complex of ssuB + ssuC (relation type not given).
* L-Glutamate/L-Aspartate is linked to AWM79_15935 [gltL] (relation type not given).
* Fe3+ is linked to AWM79_02095 [afuB] (relation type not given).
* Molybdate is linked to AWM79_04800 [modA] (relation type not given).
* L-Cystine is linked to AWM79_15495 [tcyA] (relation type not given).
* L-Amino acid is linked to AWM79_03655 [aapM] (relation type not given).
* L-Arginine/L-Ornithine is linked to AWM79_09140 [aotQ] (relation type not given).
* Lipopolysaccharide is linked to AWM79_23555 [lptF] (relation type not given).
* Betaine/Choline/L-Proline is linked to AWM79_17935 [proX] (relation type not given).
* Betaine/Choline/L-Proline is linked to AWM79_16375 [opuC] (relation type not given).
* Hydroxyproline is linked to glnQ (relation type not given).
* L-Valine/L-Leucine/L-Isoleucine is linked to AWM79_11125 [livK]/AWM79_23655 [livK] (relation type not given).
* Dipeptide/Heme/5-Aminolevulinate is linked to the complex of dppD + AWM79_13720 [dppC]/AWM79_16410 [dppC] + AWM79_16420 [dppA]/AWM79_16430 [dppA] (relation type not given).
* Phospholipid is linked to the complex of AWM79_13025 [mlaE] + AWM79_13035 [mlaD] (relation type not given).
* Zinc cation is linked to AWM79_10715 [znuB] (relation type not given).
* L-Arabinose is linked to araG (relation type not given).
* myo-Inositol is linked to AWM79_05930 [inositol transport system permease protein] (relation type not given).

[Genes]
* AWM79_11125: leucine ABC transporter subunit substrate-binding protein LivK [K01999]
* AWM79_23655: ABC transporter substrate-binding protein [K01999]
* AWM79_17935: glycine/betaine ABC transporter substrate-binding protein [K02002]
* AWM79_02095: iron ABC transporter permease [K02011]
* AWM79_04800: molybdate ABC transporter substrate-binding protein [K02020]
* AWM79_06955: phosphonate ABC transporter permease [K02042]
* AWM79_13025: ABC transporter permease [K02066]
* AWM79_13035: ABC transporter permease [K02067]
* AWM79_15495: cystine transporter subunit [K02424]
* AWM79_16375: glycine/betaine ABC transporter substrate-binding protein [K05845]
* AWM79_23555: LPS export ABC transporter permease LptF [K07091]
* AWM79_10715: zinc ABC transporter permease [K09816]
* AWM79_03655: amino acid ABC transporter permease [K09971]
* AWM79_15935: amino acid ABC transporter ATP-binding protein [K10004; EC 7.4.2.1]
* AWM79_09140: ABC transporter [K10024]
* araG (AWM79_21370): L-arabinose transport system ATP-binding protein [K10539; EC 7.5.2.12]
* tauB (AWM79_15425): taurine transport system ATP-binding protein [K10831; EC 7.6.2.7]
* AWM79_16420: peptide ABC transporter substrate-binding protein [K12368]
* AWM79_16430: peptide ABC transporter substrate-binding protein [K12368]
* AWM79_13720: peptide transporter [K12370]
* AWM79_16410: peptide transporter [K12370]
* dppD (AWM79_16405): dipeptide transport system ATP-binding protein [K12371]
* tauA (AWM79_14275): taurine transport system substrate-binding protein [K15551]
* tauA (AWM79_15430): taurine transport system substrate-binding protein [K15551]
* ssuC (AWM79_15460): sulfonate transport system permease protein [K15554]
* ssuB (AWM79_15465): sulfonate transport system ATP-binding protein [K15555; EC 7.6.2.14]
* AWM79_05930: ABC transporter [K17214]
* AWM79_08775: multidrug ABC transporter ATP-binding protein [K18893]
* glnQ (AWM79_20335): hydroxyproline transport system ATP-binding protein [K23064; EC 7.4.2.1]
* AWM79_15600: ABC transporter permease [K23163]

This pathway is ABC transporters - Pseudomonas agarici.
KEGG pathway pagb02010
Class: Environmental Information Processing > Membrane transport
